730.57 (emmamglass/PATHGENN): Methane metabolism
Organism: Pseudactinobacillus ducreyi
7 reactions and 7 genes.
The model file names no subsystems; reactions are grouped by the subsystem or pathway that their identifiers have in BiGG, VMH, KEGG or MetaCyc, so a group may be only a fragment of its pathway.
Gene identifiers with a prefix, such as mhz:Metho_1043, appear to be sequence matches in KEGG and can belong to other species.

1. Coenzyme B:coenzyme M:methanophenazine oxidoreductase, EC 1.8.98.1
   CoM-S-S-CoB + Dihydromethanophenazine ⇌ HTP + Methanophenazine + CoM  (cytosol)
   Genes: mhz:Metho_1043

2. Fructose-Bisphosphate Aldolase, Putative, EC 4.1.2.13
   Glycerone-phosphate + Glyceraldehyde3-phosphate ⇌ D-fructose-1,6-bisphosphate  (cytosol)
   Genes: hdu:HD_0864

3. Phosphofructokinase, EC 2.7.1.11
   D-fructose-6-phosphate + ATP ⇌ D-fructose-1,6-bisphosphate + ADP + H+  (cytosol)
   Genes: hdu:HD_0465

4. Fructose-1,6-Bisphosphatase, Putative / D-Fructose-1,6-Bisphosphate 1-Phosphohydrolase, Putative / Fbpase, Putative, EC 3.1.3.11
   H2O + D-fructose-1,6-bisphosphate ⇌ Phosphate + D-fructose-6-phosphate  (cytosol)
   Genes: hdu:HD_0702

5. L-glutamate:coenzyme gamma-F420-2 (ADP-forming), EC 6.3.2.32
   Coenzyme F420 + ATP + L-Glutamate → 5-O-({[(2S)-1-{[(1S)-1-carboxylato-4-{[(1S)-1-carboxylato-4-{[(1S)-1,3-dicarboxylatopropyl]amino}-4-oxobutyl]amino}-4-oxobutyl]amino}-1-oxopropan-2-yl]oxy}phosphinato)-1-deoxy-1-(8-hydroxy-2,4-dioxo-2H-pyrimido[4,5-b]quinolin-3-id-10(4H)-yl)-D-ribitol + ADP + Phosphate + H+  (cytosol)
   Genes: fpl:Ferp_2172

6. rxn07849, EC 1.2.99.5
   Formylmethanofuran + H2O ⇌ Methanofuran + Formate  (cytosol)
   Genes: aar:Acear_0784

7. Formate dehydrogenase (NADP+), EC 1.17.1.10, 1.2.1.43
   NADP + Formate → NADPH + CO2  (cytosol)
   Genes: dal:Dalk_2596

Genes: mhz:Metho_1043, hdu:HD_0465, hdu:HD_0702, dal:Dalk_2596, hdu:HD_0864, fpl:Ferp_2172, aar:Acear_0784